Phosphatidylethanolamine biosynthesis in Acidipila rosea

Class: Phospholipid metabolism. Proteins placed by automatic annotation (unreviewed entries).

Sub-pathway: phosphatidylethanolamine from CDP-diacylglycerol
Step 2 of 2: phosphatidylserine decarboxylase (EC 4.1.1.65). Genes: psd (C7378_2722, A0A4R1L721)
  a 1,2-diacyl-sn-glycero-3-phospho-L-serine + H(+) = a 1,2-diacyl-sn-glycero-3-phosphoethanolamine + CO2 [RHEA:20828]
